CMP-3-deoxy-D-manno-octulosonate biosynthesis in Chryseobacterium koreense CCUG 49689

Class: Nucleotide-sugar biosynthesis. Proteins placed by automatic annotation (unreviewed entries).

Sub-pathway: CMP-3-deoxy-D-manno-octulosonate from 3-deoxy-D-manno-octulosonate and CTP
Step 1 of 1: 3-deoxy-manno-octulosonate cytidylyltransferase (EC 2.7.7.38). Genes: kdsB (ACM44_00485, A0A0J7J3V1)
  3-deoxy-alpha-D-manno-oct-2-ulosonate + CTP = CMP-3-deoxy-beta-D-manno-octulosonate + diphosphate [RHEA:23448]
